DUMP biosynthesis in Saccharomyces cerevisiae RM11-1a

Class: Pyrimidine metabolism. Proteins placed by automatic annotation (unreviewed entries).

Sub-pathway: dUMP from dCTP (dUTP route)
Step 2 of 2: dUTP diphosphatase (EC 3.6.1.23). Genes: SCRG_02718 (B3LMR0)
  dUTP + H2O = dUMP + diphosphate + H(+) [RHEA:10248]
